Organism: Bos taurus

Inferred computationally, by protein orthology, from the curated human pathway; names of forms and residue numbers follow that pathway's proteins.

Steps, following the curated links (steps without a link are placed after those that make their inputs):

Step 1: SESN1,2 binds L-leucine and dissociates from GATOR2
Equation: L-Leu [cytosol] + KICSTOR:GATOR1:GATOR2:SESN1,2 [lysosomal membrane] => KICSTOR:GATOR1:GATOR2 [lysosomal membrane] + SESN1,2:L-Leu [cytosol]
Where:
  L-Leu = L-leucine zwitterion
  KICSTOR:GATOR1:GATOR2:SESN1,2 = complex of KICSTOR:GATOR1, GATOR2:SESN1,2
  KICSTOR:GATOR1 = complex of GATOR1, KICSTOR
  GATOR1 = complex of NPRL3, Ghost homologue of NPRL2, DEPDC5
  KICSTOR = complex of KPTN, KICS2, A0A3Q1MJ09, SZT2
  GATOR2:SESN1,2 = complex of GATOR2, SESN1,2
  GATOR2 = complex of MIOS, WDR59, SEH1L, WDR24, SEC13
  SESN1,2 = any of SESN1-1, SESN2
  KICSTOR:GATOR1:GATOR2 = complex of KICSTOR:GATOR1, GATOR2
  SESN1,2:L-Leu = complex of SESN1,2, L-Leu
References, PMID: 26586190, 25819761, 28199306, 26449471, 25457612, 25263562, 28199315, 25259925, 27308486
Followed by: step 2, step 8

Step 2: RRAGC,D exchanges GTP for GDP
Equation: GDP [cytosol] + v-ATPase:Ragulator:RRAGA,B:GDP:RRAGC,D:GTP [lysosomal membrane] => v-ATPase:Ragulator:RRAGA,B:GDP:RRAGC,D:GDP [lysosomal membrane] + GTP [cytosol]
Enzyme or catalyst: v-ATPase:Ragulator:RRAGA,B:GDP:RRAGC,D:GTP [lysosomal membrane], guanyl-nucleotide exchange factor activity (active unit: Ragulator)
Where:
  v-ATPase:Ragulator:RRAGA,B:GDP:RRAGC,D:GTP = complex of RagA,B:GDP:RagC,D:GTP, v-ATPase:Ragulator
  RagA,B:GDP:RagC,D:GTP = complex of RRAGC,D:GTP, RRAGA,B:GDP
  RRAGC,D:GTP = any of RRAGC:GTP, RRAGD:GTP
  RRAGC:GTP = complex of GTP, RRAGC
  RRAGD:GTP = complex of GTP, RRAGD
  RRAGA,B:GDP = any of RRAGA:GDP, RRAGB:GDP
  RRAGA:GDP = complex of GDP, RRAGA
  RRAGB:GDP = complex of GDP, RRAGB
  v-ATPase:Ragulator = complex of Ragulator, v-ATPase
  Ragulator = complex of LAMTOR2, LAMTOR1, LAMTOR5, LAMTOR3, LAMTOR4
  v-ATPase = complex of ATP6V1, ATP6V0
  ATP6V1 = complex of ATP6V1C, ATP6V1G dimer, ATP6V1A trimer, A0A3Q1M4W9, ATP6V1E, ATP6V1H, ATP6V1B trimer, ATP6V1F
  ATP6V1C = any of ATP6V1C1, ATP6V1C2
  ATP6V1G dimer = complex of 2 ATP6V1G
  ATP6V1G = any of ATP6V1G1, ATP6V1G2, ATP6V1G3
  ATP6V1A trimer = complex of 3 ATP6V1A
  ATP6V1E = any of ATP6V1E1, ATP6V1E2
  ATP6V1B trimer = complex of 3 ATP6V1B
  ATP6V1B = any of ATP6V1B1, ATP6V1B2
  ATP6V0 = complex of TCIRG1, ATP6V0B, ATP6V0D, ATP6V0E, ATP6V0C hexamer
  ATP6V0D = any of ATP6V0D1, ATP6V0D2
  ATP6V0E = any of ATP6V0E1(1-81), A0A452DI38
  ATP6V0C hexamer = complex of 6 Homologues of ATP6V0C
  Homologues of ATP6V0C = any of A0A3Q1NBC9, ATP6V0C
  v-ATPase:Ragulator:RRAGA,B:GDP:RRAGC,D:GDP = complex of RRAGA,B:GDP:RRAGC,D:GDP, v-ATPase:Ragulator
  RRAGA,B:GDP:RRAGC,D:GDP = complex of RRAGA,B:GDP, RRAGC,RRAGD:GDP
  RRAGC,RRAGD:GDP = any of RRAGC:GDP, RRAGD:GDP
  RRAGC:GDP = complex of GDP, RRAGC
  RRAGD:GDP = complex of GDP, RRAGD
References, PMID: 30181260
Followed by: step 3

Step 3: v-ATPase:Ragulator:RagA,B:GDP:RagC,D:GDP binds SLC38A9:Arginine
Equation: SLC38A9:L-Arg + v-ATPase:Ragulator:RRAGA,B:GDP:RRAGC,D:GDP => v-ATPase:Ragulator:RRAGA,B:GDP:RRAGC,D:GDP:SLC38A9:Arg
Compartment: lysosomal membrane
Where:
  SLC38A9:L-Arg = complex of SLC38A9, L-Arg
  L-Arg = L-argininium(1+)
  v-ATPase:Ragulator:RRAGA,B:GDP:RRAGC,D:GDP:SLC38A9:Arg = complex of SLC38A9:L-Arg, v-ATPase:Ragulator:RRAGA,B:GDP:RRAGC,D:GDP
References, PMID: 25567906, 25561175, 29053970, 30181260
Followed by: step 4

Step 4: RRAGA,B exchanges GDP for GTP
Equation: GTP [cytosol] + v-ATPase:Ragulator:RRAGA,B:GDP:RRAGC,D:GDP:SLC38A9:Arg [lysosomal membrane] => GDP [cytosol] + v-ATPase:Ragulator:RRAGA,B:GTP:RRAGC,D:GDP:SLC38A9:Arg [lysosomal membrane]
Enzyme or catalyst: v-ATPase:Ragulator:RRAGA,B:GDP:RRAGC,D:GDP:SLC38A9:Arg [lysosomal membrane], guanyl-nucleotide exchange factor activity (active unit: SLC38A9:L-Arg)
Inhibited by: SH3BP4 [cytosol]
Where:
  v-ATPase:Ragulator:RRAGA,B:GTP:RRAGC,D:GDP:SLC38A9:Arg = complex of SLC38A9:L-Arg, v-ATPase:Ragulator:RRAGA,B:GTP:RRAGC,D:GDP
  v-ATPase:Ragulator:RRAGA,B:GTP:RRAGC,D:GDP = complex of v-ATPase:Ragulator, RagA,B:GTP:RagC,D:GDP
  RagA,B:GTP:RagC,D:GDP = complex of RRAGC,RRAGD:GDP, RRAGA, RRAGB:GTP
  RRAGA, RRAGB:GTP = any of RRAGA:GTP, RRAGB:GTP
  RRAGA:GTP = complex of GTP, RRAGA
  RRAGB:GTP = complex of GTP, RRAGB
References, PMID: 22575674, 29056322, 30181260, 22980980
Followed by: step 5

Step 5: v-ATPase:Ragulator:RRAGA,B:GTP:RRAGC,D:GDP:SLC38A9:Arginine dissociates yielding v-ATPase:Ragulator:RRAGA,B:GTP:RRAGC,D:GDP and SLC38A9:Arginine
Equation: v-ATPase:Ragulator:RRAGA,B:GTP:RRAGC,D:GDP:SLC38A9:Arg => SLC38A9:L-Arg + v-ATPase:Ragulator:RRAGA,B:GTP:RRAGC,D:GDP
Compartment: lysosomal membrane
References, PMID: 30181260
Followed by: step 6

Step 6: v-ATPase:Ragulator:RRAGA,B:GTP:RRAGC,D:GDP binds mTORC1
Equation: v-ATPase:Ragulator:RRAGA,B:GTP:RRAGC,D:GDP [lysosomal membrane] + mTORC1 [cytosol] => v-ATPase:Ragulator:RRAGA,B:GTP:RRAGC,D:GDP:mTORC1 [lysosomal membrane]
Where:
  mTORC1 = complex of MTOR, MLST8, RPTOR
  v-ATPase:Ragulator:RRAGA,B:GTP:RRAGC,D:GDP:mTORC1 = complex of v-ATPase:Ragulator:RRAGA,B:GTP:RRAGC,D:GDP, mTORC1
References, PMID: 30061680, 22053050, 18604198, 18497260, 20381137
Followed by: step 7

Step 7: mTORC1 binds RHEB:GTP
Equation: v-ATPase:Ragulator:RRAGA,B:GTP:RRAGC,D:GDP:mTORC1 + RHEB:GTP => v-ATPase:Ragulator:RRAGA,B:GTP:RRAGC,D:GDP:mTORC1:RHEB:GTP
Compartment: lysosomal membrane
Where:
  RHEB:GTP = complex of RHEB, GTP
  v-ATPase:Ragulator:RRAGA,B:GTP:RRAGC,D:GDP:mTORC1:RHEB:GTP = complex of v-ATPase:Ragulator:RRAGA,B:GTP:RRAGC,D:GDP:mTORC1, RHEB:GTP
References, PMID: 15854902, 15878852, 29236692, 16098514, 17470430

Step 8: RRAGC,D hydrolyzes GTP
Equation: v-ATPase:Ragulator:RRAGA,B:GDP:RRAGC,D:GTP [lysosomal membrane] => Pi [cytosol] + v-ATPase:Ragulator:RRAGA,B:GDP:RRAGC,D:GDP [lysosomal membrane]
Enzyme or catalyst: v-ATPase:Ragulator:RRAGA,B:GDP:RRAGC,D:GTP [lysosomal membrane], GTPase activity (active unit: RRAGC,D:GTP) (EC 3.6.5.-)
Positive regulators: FLCN:FNIP1,2 [cytosol]
Where:
  FLCN:FNIP1,2 = complex of FLCN, FNIP1,2
  FNIP1,2 = any of F1MS52, FNIP2
References, PMID: 24095279, 29056322, 24081491

Step 9: CASTOR1 in CASTOR1:CASTOR2 binds L-arginine and dissociates from GATOR2
Equation: KICSTOR:GATOR1:GATOR2:CASTOR1:CASTOR2 [lysosomal membrane] + L-Arg [cytosol] => CASTOR1:L-Arg:CASTOR2 [cytosol] + KICSTOR:GATOR1:GATOR2 [lysosomal membrane]
Where:
  KICSTOR:GATOR1:GATOR2:CASTOR1:CASTOR2 = complex of KICSTOR:GATOR1, GATOR2:CASTOR1:CASTOR2
  GATOR2:CASTOR1:CASTOR2 = complex of GATOR2, CASTOR1:CASTOR2
  CASTOR1:CASTOR2 = complex of CASTOR1, CASTOR2
  CASTOR1:L-Arg:CASTOR2 = complex of CASTOR2, CASTOR1:L-Arg
  CASTOR1:L-Arg = complex of CASTOR1, L-Arg
References, PMID: 27648300, 28199306, 27487210, 26972053, 28066558

Step 10: CASTOR1 homodimer binds L-arginine and dissociates from GATOR2
Equation: KICSTOR:GATOR1:GATOR2:CASTOR1:CASTOR1 [lysosomal membrane] + 2 L-Arg [cytosol] => KICSTOR:GATOR1:GATOR2 [lysosomal membrane] + CASTOR1:L-Arg dimer [cytosol]
Where:
  KICSTOR:GATOR1:GATOR2:CASTOR1:CASTOR1 = complex of KICSTOR:GATOR1, GATOR2:CASTOR1:CASTOR1
  GATOR2:CASTOR1:CASTOR1 = complex of GATOR2, CASTOR1 dimer
  CASTOR1 dimer = complex of 2 CASTOR1
  CASTOR1:L-Arg dimer = complex of 2 CASTOR1:L-Arg
References, PMID: 27648300, 28199306, 27487210, 26972053, 28066558

Step 11: RRAGA,B hydrolyzes GTP
Equation: v-ATPase:Ragulator:RRAGA,B:GTP:RRAGC,D:GDP:mTORC1:RHEB:GTP [lysosomal membrane] => Pi [cytosol] + v-ATPase:Ragulator:RRAGA,B:GDP:RRAGC,D:GDP:mTORC1:RHEB:GTP [lysosomal membrane]
Enzyme or catalyst: v-ATPase:Ragulator:RRAGA,B:GTP:RRAGC,D:GDP:mTORC1:RHEB:GTP [lysosomal membrane], GTPase activity (active unit: RRAGA, RRAGB:GTP) (EC 3.6.5.-)
Positive regulators: KICSTOR:GATOR1:GATOR2:CASTOR1:CASTOR2 [lysosomal membrane] | KICSTOR:GATOR1:BMT2 [lysosomal membrane] | KICSTOR:GATOR1:GATOR2:CASTOR1:CASTOR1 [lysosomal membrane] | KICSTOR:GATOR1:GATOR2:SESN1,2 [lysosomal membrane]
Inhibited by: KICSTOR:GATOR1:GATOR2 [lysosomal membrane]
Where:
  v-ATPase:Ragulator:RRAGA,B:GDP:RRAGC,D:GDP:mTORC1:RHEB:GTP = complex of v-ATPase:Ragulator:RRAGA,B:GDP:RRAGC,D:GDP, RHEB:GTP, mTORC1
  KICSTOR:GATOR1:BMT2 = complex of BMT2 (SAMTOR), GATOR1, KICSTOR
References, PMID: 25819761, 25263562, 26972053, 7499430, 28066558, 25259925, 27648300, 26586190, 29123071, 30651352, 26449471, 27487210, 25457612, 23723238

Step 12: BMT2 (SAMTOR) binds S-adenosylmethionine and dissociates from KICSTOR:GATOR1
Equation: KICSTOR:GATOR1:BMT2 [lysosomal membrane] + SAM [cytosol] => KICSTOR:GATOR1 [lysosomal membrane] + BMT2:AdoMet [cytosol]
Where:
  SAM = S-adenosyl-L-methionine zwitterion
  BMT2:AdoMet = complex of BMT2 (SAMTOR), SAM
References, PMID: 29123071, 28199306

Participating genes (55): A0A3Q1M4W9, A0A3Q1MJ09, A0A3Q1NBC9, A0A452DI38, ATP6V0B, ATP6V0C, ATP6V0D1, ATP6V0D2, ATP6V0E1, ATP6V1A, ATP6V1B1, ATP6V1B2, ATP6V1C1, ATP6V1C2, ATP6V1E1, ATP6V1E2, ATP6V1F, ATP6V1G1, ATP6V1G2, ATP6V1G3, ATP6V1H, CASTOR1, CASTOR2, DEPDC5, F1MS52, FLCN, FNIP2, KICS2, KPTN, LAMTOR1, LAMTOR2, LAMTOR3, LAMTOR4, LAMTOR5, MIOS, MLST8, MTOR, NPRL3, RHEB, RPTOR, RRAGA, RRAGB, RRAGC, RRAGD, SAMTOR, SEC13, SEH1L, SESN1, SESN2, SH3BP4, SLC38A9, SZT2, TCIRG1, WDR24, WDR59

Name of the pathway: Amino acids regulate mTORC1
Reactome R-BTA-9639288; GO: cellular response to amino acid starvation (GO:0034198)

Part of: Cellular response to starvation

References, PMID: 30844724, 25561175, 28686218, 29053970, 18604198, 25263562, 30602761, 28066558, 26378229, 17470430, 27648300, 26586190, 29056322, 27487210, 25457612, 15878852, 29236692, 24529380, 16098514, 20381137, 30061680, 28199306, 30181260, 26972053, 18497260, 25567907, 25567906, 29123071, 29311260, 22053050, 29078414, 26449471, 15854902, 28768171